EMBL GEMs Alysiella crassa DSM 2578: Transport, Inner Membrane
Organism: Alysiella crassa DSM 2578
126 reactions and 50 genes.
The model file names no subsystems; reactions are grouped by the subsystem or pathway that their identifiers have in BiGG, VMH, KEGG or MetaCyc, so a group may be only a fragment of its pathway.

1. 2-Acyl-sn-glycero-3-phosphoethanolamine (n-C14:1) transporter via facilitated diffusion (periplasm)
   2-Acyl-sn-glycero-3-phosphoethanolamine (n-C14:1) [periplasm] → 2-Acyl-sn-glycero-3-phosphoethanolamine (n-C14:1) [cytosol]

2. 2-Acyl-sn-glycero-3-phosphoethanolamine (n-C16:0) transporter via facilitated diffusion (periplasm)
   2-Acyl-sn-glycero-3-phosphoethanolamine (n-C16:0) [periplasm] → 2-Acyl-sn-glycero-3-phosphoethanolamine (n-C16:0) [cytosol]

3. 2-Acyl-sn-glycero-3-phosphoethanolamine (n-C18:0) transporter via facilitated diffusion (periplasm)
   2-Acyl-sn-glycero-3-phosphoethanolamine (n-C18:0) [periplasm] → 2-Acyl-sn-glycero-3-phosphoethanolamine (n-C18:0) [cytosol]

4. 2-Acyl-sn-glycero-3-phosphoethanolamine (n-C18:1) transporter via facilitated diffusion (periplasm)
   2-Acyl-sn-glycero-3-phosphoethanolamine (n-C18:1) [periplasm] → 2-Acyl-sn-glycero-3-phosphoethanolamine (n-C18:1) [cytosol]

5. 2-Acyl-sn-glycero-3-phosphoglycerol (n-C14:1) transporter via facilitated diffusion (periplasm)
   2-Acyl-sn-glycero-3-phosphoglycerol (n-C14:1) [periplasm] → 2-Acyl-sn-glycero-3-phosphoglycerol (n-C14:1) [cytosol]

6. 2-Acyl-sn-glycero-3-phosphoglycerol (n-C16:0) transporter via facilitated diffusion (periplasm)
   2-Acyl-sn-glycero-3-phosphoglycerol (n-C16:0) [periplasm] → 2-Acyl-sn-glycero-3-phosphoglycerol (n-C16:0) [cytosol]

7. 2-Acyl-sn-glycero-3-phosphoglycerol (n-C18:0) transporter via facilitated diffusion (periplasm)
   2-Acyl-sn-glycero-3-phosphoglycerol (n-C18:0) [periplasm] → 2-Acyl-sn-glycero-3-phosphoglycerol (n-C18:0) [cytosol]

8. 2-Acyl-sn-glycero-3-phosphoglycerol (n-C18:1) transporter via facilitated diffusion (periplasm)
   2-Acyl-sn-glycero-3-phosphoglycerol (n-C18:1) [periplasm] → 2-Acyl-sn-glycero-3-phosphoglycerol (n-C18:1) [cytosol]

9. 3,4DHBZ1t LPAREN pp RPAREN
   H+ [periplasm] + 3,4-Dihydroxybenzoate [periplasm] ⇌ H+ [cytosol] + 3,4-Dihydroxybenzoate [cytosol]
   Genes: WP_034292572.1

10. 4 hydroxyphenylacetate transport in via proton symport periplasm
   H+ [periplasm] + 4-Hydroxyphenylacetate [periplasm] → H+ [cytosol] + 4-Hydroxyphenylacetate [cytosol]
   Genes: WP_034295027.1

11. Acetate reversible transport via proton symport (periplasm)
   Acetate [periplasm] + H+ [periplasm] ⇌ Acetate [cytosol] + H+ [cytosol]
   Genes: WP_034291771.1

12. Na+/Acetate symport (periplasm)
   Acetate [periplasm] + Sodium [periplasm] ⇌ Acetate [cytosol] + Sodium [cytosol]
   Genes: WP_034293679.1

13. Adenine transport via proton symport (reversible) (periplasm)
   Adenine [periplasm] + H+ [periplasm] ⇌ Adenine [cytosol] + H+ [cytosol]
   Genes: WP_034291934.1

14. Adenosine transport in via proton symport (periplasm)
   Adenosine [periplasm] + H+ [periplasm] ⇌ Adenosine [cytosol] + H+ [cytosol]

15. L-alanine transport in via proton symport (periplasm)
   L-Alanine [periplasm] + H+ [periplasm] → L-Alanine [cytosol] + H+ [cytosol]
   Genes: WP_034290998.1

16. Arsenite transporter via sodium antiport (periplasm)
   Arsenite [cytosol] + Sodium [periplasm] → Sodium [cytosol] + Arsenite [periplasm]
   Genes: WP_034293583.1

17. Aspartate transport via proton symport (2 H) (periplasm)
   L-Aspartate [periplasm] + 2 H+ [periplasm] → L-Aspartate [cytosol] + 2 H+ [cytosol]
   Genes: WP_034291771.1

18. Beta-alanine transport in via proton symport (periplasm)
   Beta-Alanine [periplasm] + H+ [periplasm] → Beta-Alanine [cytosol] + H+ [cytosol]
   Genes: WP_034290998.1

19. Benzoate transport in via proton symport (periplasm)
   H+ [periplasm] + Benzoate [periplasm] → H+ [cytosol] + Benzoate [cytosol]
   Genes: WP_034291771.1

20. Calcium transport via ABC system (periplasm), EC 3.6.3.8
   ATP [cytosol] + H2O [cytosol] + Calcium [periplasm] → ADP [cytosol] + Calcium [cytosol] + H+ [cytosol] + Phosphate [cytosol]

21. L-Cysteinylglycine (Cys-Gly) transport via ABC system (periplasm)
   ATP [cytosol] + H2O [cytosol] + Cys-Gly [periplasm] → ADP [cytosol] + Cys-Gly [cytosol] + H+ [cytosol] + Phosphate [cytosol]

22. Choline transport via proton symport (periplasm)
   Choline [periplasm] + H+ [periplasm] → Choline [cytosol] + H+ [cytosol]
   Genes: WP_051968638.1

23. CO2 transporter via diffusion (periplasm)
   CO2 [periplasm] ⇌ CO2 [cytosol]
   Genes: none (spontaneous)

24. Chromate transport via ABC system (periplasm)
   ATP [cytosol] + H2O [cytosol] + Chromate [periplasm] → ADP [cytosol] + H+ [cytosol] + Phosphate [cytosol] + Chromate [cytosol]
   Genes: WP_034293606.1 and WP_034293608.1 and WP_034295289.1 and WP_034295290.1

25. L-cysteine export via facilitated transport
   L-Cysteine [cytosol] → L-Cysteine [periplasm]
   Genes: WP_034291162.1

26. D-alanine transport in via proton symport (periplasm)
   D-Alanine [periplasm] + H+ [periplasm] → D-Alanine [cytosol] + H+ [cytosol]
   Genes: WP_034290998.1

27. D-lactate transport via proton symport (periplasm)
   H+ [periplasm] + D-Lactate [periplasm] ⇌ H+ [cytosol] + D-Lactate [cytosol]
   Genes: WP_034295160.1

28. Deoxy D ribose transport via proton symport periplasm
   H+ [periplasm] + Deoxyribose [periplasm] ⇌ H+ [cytosol] + Deoxyribose [cytosol]
   Genes: WP_034294604.1

29. D-serine transport in via proton symport (periplasm)
   H+ [periplasm] + D-Serine [periplasm] → H+ [cytosol] + D-Serine [cytosol]
   Genes: WP_034290998.1

30. Ethanol reversible transport via diffusion (periplasm)
   Ethanol [periplasm] ⇌ Ethanol [cytosol]
   Genes: none (spontaneous)

31. Iron (II) transport via ABC system (GTP) (periplasm)
   GTP [cytosol] + H2O [cytosol] + Fe2+ [periplasm] → Fe2+ [cytosol] + GDP [cytosol] + H+ [cytosol] + Phosphate [cytosol]
   Genes: WP_034295975.1

32. Iron (III) transport via ABC system (GTP) (periplasm)
   GTP [cytosol] + H2O [cytosol] + Fe3+ [periplasm] → Fe3+ [cytosol] + GDP [cytosol] + H+ [cytosol] + Phosphate [cytosol]
   Genes: WP_034295975.1

33. Enterochelin transport2 via ABC system periplasm
   ATP [cytosol] + Enterochelin [cytosol] + H2O [cytosol] → ADP [cytosol] + H+ [cytosol] + Phosphate [cytosol] + Enterochelin [periplasm]
   Genes: WP_034296302.1

34. Ferrioxamine B fe transport via ABC system periplasm
   ATP [cytosol] + H2O [cytosol] + Ferrioxamine-B-fe [periplasm] → ADP [cytosol] + H+ [cytosol] + Phosphate [cytosol] + Ferrioxamine-B-fe [cytosol]

35. Ferrioxamine B facilitated transport periplasm
   Ferrioxamine-B [periplasm] ⇌ Ferrioxamine-B [cytosol]

36. Fumarate transport via proton symport (2 H) (periplasm)
   Fumarate [periplasm] + 2 H+ [periplasm] → Fumarate [cytosol] + 2 H+ [cytosol]
   Genes: WP_034291771.1

37. D-galactose transport via ABC system (periplasm), EC 3.6.3.17
   ATP [cytosol] + H2O [cytosol] + D-Galactose [periplasm] → ADP [cytosol] + D-Galactose [cytosol] + H+ [cytosol] + Phosphate [cytosol]
   Genes: WP_034291798.1 and WP_034291799.1 and WP_034291800.1

38. D-glucose transport via ABC system (periplasm), EC 3.6.3.17
   ATP [cytosol] + H2O [cytosol] + D-Glucose [periplasm] → ADP [cytosol] + D-Glucose [cytosol] + H+ [cytosol] + Phosphate [cytosol]
   Genes: WP_034291798.1 and WP_034291799.1 and WP_034291800.1

39. D-gluconate transport via proton symport, reversible (periplasm)
   D-Gluconate [periplasm] + H+ [periplasm] ⇌ D-Gluconate [cytosol] + H+ [cytosol]
   Genes: WP_034293323.1

40. Na+/glutamate symport (periplasm)
   L-Glutamate [periplasm] + Sodium [periplasm] → L-Glutamate [cytosol] + Sodium [cytosol]
   Genes: WP_034292413.1

41. Glycerol-3-phosphate : phosphate antiporter (periplasm)
   Phosphate [cytosol] + Glycerol 3-phosphate [periplasm] → Glycerol 3-phosphate [cytosol] + Phosphate [periplasm]
   Genes: WP_034294874.1

42. Glycolate transport via proton symport, reversible (periplasm)
   Glycolate [periplasm] + H+ [periplasm] ⇌ Glycolate [cytosol] + H+ [cytosol]
   Genes: WP_034295160.1

43. Glycolate transport via sodium symport (periplasm)
   Glycolate [periplasm] + Sodium [periplasm] → Glycolate [cytosol] + Sodium [cytosol]
   Genes: WP_034293679.1

44. Glycerol transport via channel (periplasm)
   Glycerol [cytosol] ⇌ Glycerol [periplasm]
   Genes: none (spontaneous)

45. Glycine transport in via proton symport (periplasm)
   Glycine [periplasm] + H+ [periplasm] → Glycine [cytosol] + H+ [cytosol]
   Genes: WP_034290998.1

46. Glutathione export via ABC system (cytoplasm to periplasm)
   ATP [cytosol] + Reduced glutathione [cytosol] + H2O [cytosol] → ADP [cytosol] + H+ [cytosol] + Phosphate [cytosol] + Reduced glutathione [periplasm]
   Genes: WP_034296302.1

47. Guanine transport via diffusion (periplasm)
   Guanine [periplasm] ⇌ Guanine [cytosol]

48. H2O transport via diffusion (periplasm)
   H2O [periplasm] ⇌ H2O [cytosol]
   Genes: WP_034292510.1 (can also be spontaneous)

49. KDO(2)-lipid IV A transport via ABC system (periplasm)
   ATP [cytosol] + H2O [cytosol] + KDO(2)-lipid IV(A) [cytosol] → ADP [cytosol] + H+ [cytosol] + Phosphate [cytosol] + KDO(2)-lipid IV(A) [periplasm]
   Genes: WP_034292872.1 or WP_051968660.1

50. L-alanyl-L-glutamate transport in via proton symport (periplasm)
   L-alanine-L-glutamate [periplasm] + H+ [periplasm] → L-alanine-L-glutamate [cytosol] + H+ [cytosol]

51. Lactose transport via proton aniport (periplasm)
   Lactose [cytosol] + H+ [periplasm] → H+ [cytosol] + Lactose [periplasm]
   Genes: WP_051968513.1

52. L-lactate reversible transport via proton symport (periplasm)
   H+ [periplasm] + L-Lactate [periplasm] ⇌ H+ [cytosol] + L-Lactate [cytosol]
   Genes: WP_034295160.1

53. L-lysine transport out via proton antiport (cytoplasm to periplasm)
   L-Lysine [cytosol] + H+ [periplasm] → H+ [cytosol] + L-Lysine [periplasm]
   Genes: WP_034291964.1

54. D-Malate transport via proton symport (2 H) (periplasm)
   2 H+ [periplasm] + D-Malate [periplasm] → 2 H+ [cytosol] + D-Malate [cytosol]
   Genes: WP_034291771.1

55. Malate transport via proton symport (2 H) (periplasm)
   2 H+ [periplasm] + L-Malate [periplasm] → 2 H+ [cytosol] + L-Malate [cytosol]
   Genes: WP_034291771.1

56. Methanol reversible transport via diffusion (periplasm)
   Methanol [periplasm] ⇌ Methanol [cytosol]
   Genes: none (spontaneous)

57. Methanesulfonate transport via ABC system (periplasm)
   ATP [cytosol] + H2O [cytosol] + Methanesulfonate [periplasm] → ADP [cytosol] + H+ [cytosol] + Methanesulfonate [cytosol] + Phosphate [cytosol]

58. Nitrate transport in via proton symport (periplasm)
   H+ [periplasm] + Nitrate [periplasm] → H+ [cytosol] + Nitrate [cytosol]
   Genes: WP_034290857.1

59. Oxaloacetate transport via proton symport 2 H  periplasm
   2 H+ [periplasm] + Oxaloacetate [periplasm] → 2 H+ [cytosol] + Oxaloacetate [cytosol]
   Genes: WP_034291771.1

60. Orotate transport via proton symport (2 H) (periplasm)
   2 H+ [periplasm] + Orotate [periplasm] → 2 H+ [cytosol] + Orotate [cytosol]
   Genes: WP_034291771.1

61. Oxalate:Formate antiporter (periplasm)
   Formate [cytosol] + Oxalate [periplasm] ⇌ Oxalate [cytosol] + Formate [periplasm]

62. Phosphatidate transport via ABC system (n-C12:0, periplasm)
   ATP [cytosol] + H2O [cytosol] + 1,2-didodecanoyl-sn-glycerol 3-phosphate [cytosol] → ADP [cytosol] + H+ [cytosol] + Phosphate [cytosol] + 1,2-didodecanoyl-sn-glycerol 3-phosphate [periplasm]
   Genes: WP_034292872.1 or WP_051968660.1

63. Phosphatidate transport via ABC system (n-C14:0, periplasm)
   ATP [cytosol] + H2O [cytosol] + 1,2-ditetradecanoyl-sn-glycerol 3-phosphate [cytosol] → ADP [cytosol] + H+ [cytosol] + Phosphate [cytosol] + 1,2-ditetradecanoyl-sn-glycerol 3-phosphate [periplasm]
   Genes: WP_034292872.1 or WP_051968660.1

64. Phosphatidate transport via ABC system (n-C14:1, periplasm)
   ATP [cytosol] + H2O [cytosol] + 1,2-ditetradec-7-enoyl-sn-glycerol 3-phosphate [cytosol] → ADP [cytosol] + H+ [cytosol] + Phosphate [cytosol] + 1,2-ditetradec-7-enoyl-sn-glycerol 3-phosphate [periplasm]
   Genes: WP_034292872.1 or WP_051968660.1

65. Phosphatidate transport via ABC system (n-C16:0, periplasm)
   ATP [cytosol] + H2O [cytosol] + 1,2-dihexadecanoyl-sn-glycerol 3-phosphate [cytosol] → ADP [cytosol] + H+ [cytosol] + Phosphate [cytosol] + 1,2-dihexadecanoyl-sn-glycerol 3-phosphate [periplasm]
   Genes: WP_034292872.1 or WP_051968660.1

66. Phosphatidate transport via ABC system (n-C16:1, periplasm)
   ATP [cytosol] + H2O [cytosol] + 1,2-dihexadec-9-enoyl-sn-glycerol 3-phosphate [cytosol] → ADP [cytosol] + H+ [cytosol] + Phosphate [cytosol] + 1,2-dihexadec-9-enoyl-sn-glycerol 3-phosphate [periplasm]
   Genes: WP_034292872.1 or WP_051968660.1

67. Phosphatidate transport via ABC system (n-C18:0, periplasm)
   ATP [cytosol] + H2O [cytosol] + 1,2-dioctadecanoyl-sn-glycerol 3-phosphate [cytosol] → ADP [cytosol] + H+ [cytosol] + Phosphate [cytosol] + 1,2-dioctadecanoyl-sn-glycerol 3-phosphate [periplasm]
   Genes: WP_034292872.1 or WP_051968660.1

68. Phosphatidate transport via ABC system (n-C18:1, periplasm)
   ATP [cytosol] + H2O [cytosol] + 1,2-dioctadec-11-enoyl-sn-glycerol 3-phosphate [cytosol] → ADP [cytosol] + H+ [cytosol] + Phosphate [cytosol] + 1,2-dioctadec-11-enoyl-sn-glycerol 3-phosphate [periplasm]
   Genes: WP_034292872.1 or WP_051968660.1

69. Phenylacetic acid transport via sodium symport MSF
   Sodium [periplasm] + Phenylacetic acid [periplasm] ⇌ Sodium [cytosol] + Phenylacetic acid [cytosol]
   Genes: WP_034293679.1

70. Phosphatidylethanolamine transport via ABC system (n-C12:0, periplasm)
   ATP [cytosol] + H2O [cytosol] + Phosphatidylethanolamine (didodecanoyl, n-C12:0) [cytosol] → ADP [cytosol] + H+ [cytosol] + Phosphate [cytosol] + Phosphatidylethanolamine (didodecanoyl, n-C12:0) [periplasm]
   Genes: WP_034292872.1 or WP_051968660.1

71. Phosphatidylethanolamine transport via ABC system (n-C14:0, periplasm)
   ATP [cytosol] + H2O [cytosol] + Phosphatidylethanolamine (ditetradecanoyl, n-C14:0) [cytosol] → ADP [cytosol] + H+ [cytosol] + Phosphate [cytosol] + Phosphatidylethanolamine (ditetradecanoyl, n-C14:0) [periplasm]
   Genes: WP_034292872.1 or WP_051968660.1

72. Phosphatidylethanolamine transport via ABC system (n-C14:1, periplasm)
   ATP [cytosol] + H2O [cytosol] + Phosphatidylethanolamine (ditetradec-7-enoyl, n-C14:1) [cytosol] → ADP [cytosol] + H+ [cytosol] + Phosphate [cytosol] + Phosphatidylethanolamine (ditetradec-7-enoyl, n-C14:1) [periplasm]
   Genes: WP_034292872.1 or WP_051968660.1

73. Phosphatidylethanolamine transport via ABC system (n-C16:0, periplasm)
   ATP [cytosol] + H2O [cytosol] + Phosphatidylethanolamine (dihexadecanoyl, n-C16:0) [cytosol] → ADP [cytosol] + H+ [cytosol] + Phosphate [cytosol] + Phosphatidylethanolamine (dihexadecanoyl, n-C16:0) [periplasm]
   Genes: WP_034292872.1 or WP_051968660.1

74. Phosphatidylethanolamine transport via ABC system (n-C16:1, periplasm)
   ATP [cytosol] + H2O [cytosol] + Phosphatidylethanolamine (dihexadec-9enoyl, n-C16:1) [cytosol] → ADP [cytosol] + H+ [cytosol] + Phosphate [cytosol] + Phosphatidylethanolamine (dihexadec-9enoyl, n-C16:1) [periplasm]
   Genes: WP_034292872.1 or WP_051968660.1

75. Phosphatidylethanolamine transport via ABC system (n-C18:0, periplasm)
   ATP [cytosol] + H2O [cytosol] + Phosphatidylethanolamine (dioctadecanoyl, n-C18:0) [cytosol] → ADP [cytosol] + H+ [cytosol] + Phosphate [cytosol] + Phosphatidylethanolamine (dioctadecanoyl, n-C18:0) [periplasm]
   Genes: WP_034292872.1 or WP_051968660.1

76. Phosphatidylethanolamine transport via ABC system (n-C18:1, periplasm)
   ATP [cytosol] + H2O [cytosol] + Phosphatidylethanolamine (dioctadec-11-enoyl, n-C18:1) [cytosol] → ADP [cytosol] + H+ [cytosol] + Phosphate [cytosol] + Phosphatidylethanolamine (dioctadec-11-enoyl, n-C18:1) [periplasm]
   Genes: WP_034292872.1 or WP_051968660.1

77. Phosphatidylglycerol transport via ABC system (n-C12:0, periplasm)
   ATP [cytosol] + H2O [cytosol] + Phosphatidylglycerol (didodecanoyl, n-C12:0) [cytosol] → ADP [cytosol] + H+ [cytosol] + Phosphate [cytosol] + Phosphatidylglycerol (didodecanoyl, n-C12:0) [periplasm]
   Genes: WP_034292872.1 or WP_051968660.1

78. Phosphatidylglycerol transport via ABC system (n-C14:0, periplasm)
   ATP [cytosol] + H2O [cytosol] + Phosphatidylglycerol (ditetradecanoyl, n-C14:0) [cytosol] → ADP [cytosol] + H+ [cytosol] + Phosphate [cytosol] + Phosphatidylglycerol (ditetradecanoyl, n-C14:0) [periplasm]
   Genes: WP_034292872.1 or WP_051968660.1

79. Phosphatidylglycerol transport via ABC system (n-C14:1, periplasm)
   ATP [cytosol] + H2O [cytosol] + Phosphatidylglycerol (ditetradec-7-enoyl, n-C14:1) [cytosol] → ADP [cytosol] + H+ [cytosol] + Phosphate [cytosol] + Phosphatidylglycerol (ditetradec-7-enoyl, n-C14:1) [periplasm]
   Genes: WP_034292872.1 or WP_051968660.1

80. Phosphatidylglycerol transport via ABC system (n-C16:0, periplasm)
   ATP [cytosol] + H2O [cytosol] + Phosphatidylglycerol (dihexadecanoyl, n-C16:0) [cytosol] → ADP [cytosol] + H+ [cytosol] + Phosphate [cytosol] + Phosphatidylglycerol (dihexadecanoyl, n-C16:0) [periplasm]
   Genes: WP_034292872.1 or WP_051968660.1

81. Phosphatidylglycerol transport via ABC system (n-C16:1, periplasm)
   ATP [cytosol] + H2O [cytosol] + Phosphatidylglycerol (dihexadec-9-enoyl, n-C16:1) [cytosol] → ADP [cytosol] + H+ [cytosol] + Phosphate [cytosol] + Phosphatidylglycerol (dihexadec-9-enoyl, n-C16:1) [periplasm]
   Genes: WP_034292872.1 or WP_051968660.1

82. Phosphatidylglycerol transport via ABC system (n-C18:0, periplasm)
   ATP [cytosol] + H2O [cytosol] + Phosphatidylglycerol (dioctadecanoyl, n-C18:0) [cytosol] → ADP [cytosol] + H+ [cytosol] + Phosphate [cytosol] + Phosphatidylglycerol (dioctadecanoyl, n-C18:0) [periplasm]
   Genes: WP_034292872.1 or WP_051968660.1

83. Phosphatidylglycerol transport via ABC system (n-C18:1, periplasm)
   ATP [cytosol] + H2O [cytosol] + Phosphatidylglycerol (dioctadec-11-enoyl, n-C18:1) [cytosol] → ADP [cytosol] + H+ [cytosol] + Phosphate [cytosol] + Phosphatidylglycerol (dioctadec-11-enoyl, n-C18:1) [periplasm]
   Genes: WP_034292872.1 or WP_051968660.1

84. Phosphatidylglycerophosphate transport via ABC system (n-C12:0, periplasm)
   ATP [cytosol] + H2O [cytosol] + Phosphatidylglycerophosphate (didodecanoyl, n-C12:0) [cytosol] → ADP [cytosol] + H+ [cytosol] + Phosphate [cytosol] + Phosphatidylglycerophosphate (didodecanoyl, n-C12:0) [periplasm]
   Genes: WP_034292872.1 or WP_051968660.1

85. Phosphatidylglycerophosphate transport via ABC system (n-C14:0, periplasm)
   ATP [cytosol] + H2O [cytosol] + Phosphatidylglycerophosphate (ditetradecanoyl, n-C14:0) [cytosol] → ADP [cytosol] + H+ [cytosol] + Phosphate [cytosol] + Phosphatidylglycerophosphate (ditetradecanoyl, n-C14:0) [periplasm]
   Genes: WP_034292872.1 or WP_051968660.1

86. Phosphatidylglycerophosphate transport via ABC system (n-C14:1, periplasm)
   ATP [cytosol] + H2O [cytosol] + Phosphatidylglycerophosphate (ditetradec-7-enoyl, n-C14:1) [cytosol] → ADP [cytosol] + H+ [cytosol] + Phosphate [cytosol] + Phosphatidylglycerophosphate (ditetradec-7-enoyl, n-C14:1) [periplasm]
   Genes: WP_034292872.1 or WP_051968660.1

87. Phosphatidylglycerophosphate transport via ABC system (n-C16:0, periplasm)
   ATP [cytosol] + H2O [cytosol] + Phosphatidylglycerophosphate (dihexadecanoyl, n-C16:0) [cytosol] → ADP [cytosol] + H+ [cytosol] + Phosphate [cytosol] + Phosphatidylglycerophosphate (dihexadecanoyl, n-C16:0) [periplasm]
   Genes: WP_034292872.1 or WP_051968660.1

88. Phosphatidylglycerophosphate transport via ABC system (n-C16:1, periplasm)
   ATP [cytosol] + H2O [cytosol] + Phosphatidylglycerophosphate (dihexadec-9-enoyl, n-C16:1) [cytosol] → ADP [cytosol] + H+ [cytosol] + Phosphate [cytosol] + Phosphatidylglycerophosphate (dihexadec-9-enoyl, n-C16:1) [periplasm]
   Genes: WP_034292872.1 or WP_051968660.1

89. Phosphatidylglycerophosphate transport via ABC system (n-C18:0, periplasm)
   ATP [cytosol] + H2O [cytosol] + Phosphatidylglycerophosphate (dioctadecanoyl, n-C18:0) [cytosol] → ADP [cytosol] + H+ [cytosol] + Phosphate [cytosol] + Phosphatidylglycerophosphate (dioctadecanoyl, n-C18:0) [periplasm]
   Genes: WP_034292872.1 or WP_051968660.1

90. Phosphatidylglycerophosphate transport via ABC system (n-C18:1, periplasm)
   ATP [cytosol] + H2O [cytosol] + Phosphatidylglycerophosphate (dioctadec-11-enoyl, n-C18:1) [cytosol] → ADP [cytosol] + H+ [cytosol] + Phosphate [cytosol] + Phosphatidylglycerophosphate (dioctadec-11-enoyl, n-C18:1) [periplasm]
   Genes: WP_034292872.1 or WP_051968660.1

91. Protoheme transport via ABC system (periplasm), EC 3.6.3.41
   ATP [cytosol] + H2O [cytosol] + Protoheme [cytosol] → ADP [cytosol] + H+ [cytosol] + Phosphate [cytosol] + Protoheme [periplasm]
   Genes: WP_034291601.1 and WP_034294064.1 and WP_034294066.1

92. Na+/Propionate symporter (periplasm)
   Sodium [periplasm] + Propionate (n-C3:0) [periplasm] → Sodium [cytosol] + Propionate (n-C3:0) [cytosol]
   Genes: WP_034290628.1

93. L-Prolinylglycine (Pro-Gly) transport via ABC system (periplasm)
   ATP [cytosol] + H2O [cytosol] + L-Prolinylglycine [periplasm] → ADP [cytosol] + H+ [cytosol] + Phosphate [cytosol] + L-Prolinylglycine [cytosol]

94. L-proline reversible transport via proton symport (periplasm)
   H+ [periplasm] + L-Proline [periplasm] ⇌ H+ [cytosol] + L-Proline [cytosol]

95. Na+/Proline-L symporter (periplasm)
   Sodium [periplasm] + L-Proline [periplasm] → Sodium [cytosol] + L-Proline [cytosol]
   Genes: WP_034290628.1

96. Putrescine transport via ABC system (periplasm), EC 3.6.3.31
   ATP [cytosol] + H2O [cytosol] + Putrescine [periplasm] → ADP [cytosol] + H+ [cytosol] + Phosphate [cytosol] + Putrescine [cytosol]
   Genes: WP_051968498.1 or (WP_034291310.1 and WP_034291312.1 and WP_034291314.1 and WP_034294287.1)

97. Putrescine/ornithine antiporter (periplasm)
   Ornithine [cytosol] + Putrescine [periplasm] ⇌ Putrescine [cytosol] + Ornithine [periplasm]
   Genes: WP_034291036.1

98. Arginine/ornithine antiporter (periplasm)
   Ornithine [cytosol] + L-Arginine [periplasm] ⇌ L-Arginine [cytosol] + Ornithine [periplasm]
   Genes: WP_034291731.1

99. L-arginine transport out via proton antiport (cytoplasm to periplasm)
   L-Arginine [cytosol] + H+ [periplasm] → H+ [cytosol] + L-Arginine [periplasm]
   Genes: WP_034291964.1

100. Putrescine transport in via proton symport
   H+ [periplasm] + Putrescine [periplasm] → H+ [cytosol] + Putrescine [cytosol]
   Genes: WP_034291036.1

101. D-ribose transport via ABC system (periplasm), EC 3.6.3.17
   ATP [cytosol] + H2O [cytosol] + D-Ribose [periplasm] → ADP [cytosol] + H+ [cytosol] + Phosphate [cytosol] + D-Ribose [cytosol]
   Genes: WP_034295015.1

102. Salmochelin S4 transport via ABC system periplasm
   ATP [cytosol] + H2O [cytosol] + Salmochelin-S4 [cytosol] → ADP [cytosol] + H+ [cytosol] + Phosphate [cytosol] + Salmochelin-S4 [periplasm]
   Genes: WP_034296302.1

103. L-serine via sodium symport (periplasm)
   Sodium [periplasm] + L-Serine [periplasm] → Sodium [cytosol] + L-Serine [cytosol]
   Genes: WP_034291911.1

104. Sulfite transport via ABC system (periplasm)
   ATP [cytosol] + H2O [cytosol] + Sulfite [periplasm] → ADP [cytosol] + H+ [cytosol] + Phosphate [cytosol] + Sulfite [cytosol]
   Genes: WP_034293606.1 and WP_034293608.1 and WP_034295289.1 and WP_034295290.1

105. Taurine transport via ABC system (periplasm), EC 3.6.3.36
   ATP [cytosol] + H2O [cytosol] + Taurine [periplasm] → ADP [cytosol] + H+ [cytosol] + Phosphate [cytosol] + Taurine [cytosol]

106. L-threonine reversible transport via proton symport (periplasm)
   H+ [periplasm] + L-Threonine [periplasm] ⇌ H+ [cytosol] + L-Threonine [cytosol]

107. L-threonine  via sodium symport (periplasm)
   Sodium [periplasm] + L-Threonine [periplasm] → Sodium [cytosol] + L-Threonine [cytosol]
   Genes: WP_034291911.1

108. L-tryptophan reversible transport via proton symport (periplasm)
   H+ [periplasm] + L-Tryptophan [periplasm] ⇌ H+ [cytosol] + L-Tryptophan [cytosol]
   Genes: WP_034295531.1

109. UHBZ1t LPAREN pp RPAREN
   H+ [periplasm] + 4-Hydroxybenzoate [periplasm] ⇌ 4-Hydroxybenzoate [cytosol] + H+ [cytosol]
   Genes: WP_034292572.1

110. L-valine reversible transport via proton symport (periplasm)
   H+ [periplasm] + L-Valine [periplasm] ⇌ H+ [cytosol] + L-Valine [cytosol]

111. Vanillateproton symport transport
   H+ [periplasm] + Vanillate [periplasm] ⇌ H+ [cytosol] + Vanillate [cytosol]
   Genes: WP_034291300.1

112. Vanillinproton symport transport
   H+ [periplasm] + Vanillin [periplasm] ⇌ H+ [cytosol] + Vanillin [cytosol]
   Genes: WP_034291300.1

113. Xanthine transport in via proton symport (periplasm)
   H+ [periplasm] + Xanthine [periplasm] → H+ [cytosol] + Xanthine [cytosol]
   Genes: WP_034296500.1

114. D-xylose transport in via proton symport (periplasm)
   H+ [periplasm] + D-Xylose [periplasm] → H+ [cytosol] + D-Xylose [cytosol]
   Genes: WP_034295703.1

115. L-arabinose transport via proton symport (periplasm)
   L-Arabinose [periplasm] + H+ [periplasm] ⇌ L-Arabinose [cytosol] + H+ [cytosol]
   Genes: WP_034290700.1

116. L-arabinose transport via proton antiport (periplasm)
   L-Arabinose [cytosol] + H+ [periplasm] → H+ [cytosol] + L-Arabinose [periplasm]
   Genes: WP_051968513.1

117. Arsenate reversible transport via symport (periplasm)
   H+ [periplasm] + Arsenate [periplasm] ⇌ Arsenate [cytosol] + H+ [cytosol]

118. Arsenate transporter via sodium antiport (periplasm)
   Arsenate [cytosol] + Sodium [periplasm] → Sodium [cytosol] + Arsenate [periplasm]
   Genes: WP_034293583.1

119. D-arabinose transport via proton symport (periplasm)
   H+ [periplasm] + D Arabinose [periplasm] → H+ [cytosol] + D Arabinose [cytosol]
   Genes: WP_034290700.1

120. D-arabinose transport via proton antiport (periplasm)
   H+ [periplasm] + D Arabinose [cytosol] → H+ [cytosol] + D Arabinose [periplasm]
   Genes: WP_051968513.1

121. Indole transport via proton symport, irreversible (periplasm)
   H+ [cytosol] + Indole [cytosol] → H+ [periplasm] + Indole [periplasm]
   Genes: WP_034293204.1 or (WP_034293204.1 and WP_034293206.1) or (WP_034293204.1 and WP_034293206.1 and WP_084693606.1)

122. Indole transport via proton symport, reversible (periplasm)
   H+ [periplasm] + Indole [periplasm] ⇌ H+ [cytosol] + Indole [cytosol]
   Genes: WP_034295531.1

123. Melibiose transport in via symport (periplasm)
   H+ [periplasm] + Melibiose [periplasm] → H+ [cytosol] + Melibiose [cytosol]

124. Melibiose transport in via antiport (periplasm)
   Melibiose [cytosol] + H+ [periplasm] → H+ [cytosol] + Melibiose [periplasm]
   Genes: WP_051968513.1

125. Succinate transport via proton symport (2 H) (periplasm)
   2 H+ [periplasm] + Succinate [periplasm] → 2 H+ [cytosol] + Succinate [cytosol]
   Genes: WP_034291771.1

126. Succinate transport out via proton antiport (periplasm)
   Succinate [cytosol] + H+ [periplasm] → H+ [cytosol] + Succinate [periplasm]

Genes: WP_034292572.1, WP_034295027.1, WP_034291771.1, WP_034293679.1, WP_034291934.1, WP_034290998.1, WP_034290700.1, WP_051968513.1, WP_034291731.1, WP_034291964.1, WP_034293583.1, WP_051968638.1, WP_034293606.1, WP_034293608.1, WP_034295289.1, WP_034295290.1, WP_034291162.1, WP_034295160.1, WP_034294604.1, WP_034295975.1, WP_034296302.1, WP_034291798.1, WP_034291799.1, WP_034291800.1, WP_034293323.1, WP_034292413.1, WP_034294874.1, WP_034292510.1, WP_034293204.1, WP_034293206.1, WP_084693606.1, WP_034295531.1, WP_034292872.1, WP_051968660.1, WP_034290857.1, WP_034291601.1, WP_034294064.1, WP_034294066.1, WP_034290628.1, WP_051968498.1, WP_034291310.1, WP_034291312.1, WP_034291314.1, WP_034294287.1, WP_034291036.1, WP_034295015.1, WP_034291911.1, WP_034291300.1, WP_034296500.1, WP_034295703.1